# Caprolactam degradation - Denitrificimonas caeni
KEGG pathway dce00930
Organism: Denitrificimonas caeni (Prokaryotes > Bacteria > other Gammaproteobacteria > Denitrificimonas)
Derived from the reference map by orthology, which does not show that the pathway is active here.
Class: Metabolism > Xenobiotics biodegradation and metabolism

## Reactions
5-Carboxy-2-pentenoyl-CoA => (3S)-3-Hydroxyadipyl-CoA. 5-Carboxy-2-pentenoyl-CoA + H2O <=> (3S)-3-Hydroxyadipyl-CoA (R06942, EC 4.2.1.17). Catalysed by 3-hydroxyacyl-CoA dehydrogenase / enoyl-CoA hydratase / 3-hydroxybutyryl-CoA epimerase / enoyl-CoA isomerase: fadB (O6P33_07230).
(3S)-3-Hydroxyadipyl-CoA => 3-Oxoadipyl-CoA. (3S)-3-Hydroxyadipyl-CoA + NAD+ <=> 3-Oxoadipyl-CoA + NADH + H+ (R06941, EC 1.1.1.35). Catalysed by 3-hydroxyacyl-CoA dehydrogenase / enoyl-CoA hydratase / 3-hydroxybutyryl-CoA epimerase / enoyl-CoA isomerase: fadB.
